Tetrahydrofolate interconversion in 'Catharanthus roseus' aster yellows phytoplasma

Class: One-carbon metabolism. Proteins placed by automatic annotation (unreviewed entries).

Member: glycine hydroxymethyltransferase (EC 2.1.2.1). Genes: glyA (EXT02_02150, A0A4P6MEC6)
  (6R)-5,10-methylene-5,6,7,8-tetrahydrofolate + glycine + H2O = (6S)-5,6,7,8-tetrahydrofolate + L-serine [RHEA:15481]
